4-aminobutanoate degradation in Orthonyx spaldingii

Class: Amino-acid degradation. Proteins placed by automatic annotation (unreviewed entries).

Member: succinate-semialdehyde dehydrogenase (NAD(+)) (EC 1.2.1.24); succinate-semialdehyde dehydrogenase [NAD(P)(+)] (EC 1.2.1.16). Genes: Aldh5a1 (ORTSPA_R12939, A0A7K8GT64)
  succinate semialdehyde + NAD(+) + H2O = succinate + NADH + 2 H(+) [RHEA:13217]
